Phospholipid metabolism in Vitreimonas silvestris

Class: Lipid metabolism. Proteins placed by automatic annotation (unreviewed entries).

Member: acyl phosphate:glycerol-3-phosphate acyltransferase (EC 2.3.1.275). Genes: plsY (DSM104635_01561, A0A6I6ML31)
  an acyl phosphate + sn-glycerol 3-phosphate = a 1-acyl-sn-glycero-3-phosphate + phosphate [RHEA:34075]
Member: phosphate acyltransferase (EC 2.3.1.274). Genes: plsX (DSM104635_02129, A0A6I6MJF1)
  a fatty acyl-[ACP] + phosphate = an acyl phosphate + holo-[ACP] [RHEA:42292]
